Organism: Populus trichocarpa
Source: PlantRegMap
Method: promoter scan with the factor's binding motif, no further support

Genes with the motif in their promoter (561):
Potri.001G002700, Potri.001G003500, Potri.001G010000, Potri.001G010200, Potri.001G025100, Potri.001G028500, Potri.001G029300, Potri.001G032800, Potri.001G035000, Potri.001G035100, Potri.001G042200, Potri.001G042500, Potri.001G047200, Potri.001G053800, Potri.001G057000, Potri.001G067600, Potri.001G067700, Potri.001G081900, Potri.001G097800, Potri.001G109900, Potri.001G122100, Potri.001G128700, Potri.001G135600, Potri.001G137800, Potri.001G138000,
Potri.001G143400, Potri.001G149200, Potri.001G150300, Potri.001G154700, Potri.001G157900, Potri.001G163200, Potri.001G173500, Potri.001G181000, Potri.001G200200, Potri.001G216100, Potri.001G217000, Potri.001G219600, Potri.001G228200, Potri.001G229500, Potri.001G236900, Potri.001G241500, Potri.001G272800, Potri.001G287900, Potri.001G291000, Potri.001G293300, Potri.001G298200, Potri.001G301900, Potri.001G311600, Potri.001G320900, Potri.001G343500,
Potri.001G345400, Potri.001G350100, Potri.001G356900, Potri.001G362100, Potri.001G373700, Potri.001G377800, Potri.001G388600, Potri.001G390000, Potri.001G398100, Potri.001G408200, Potri.001G411700, Potri.001G413800, Potri.001G425200, Potri.001G431300, Potri.001G436600, Potri.001G437200, Potri.001G439400, Potri.001G439800, Potri.001G440300, Potri.001G442500, Potri.001G452600, Potri.002G009200, Potri.002G025200, Potri.002G042200, Potri.002G052700,
Potri.002G057200, Potri.002G062900, Potri.002G063700, Potri.002G068200, Potri.002G068500, Potri.002G071500, Potri.002G073600, Potri.002G078600, Potri.002G087200, Potri.002G096900, Potri.002G098700, Potri.002G101000, Potri.002G104200, Potri.002G106900, Potri.002G123600, Potri.002G126200, Potri.002G140000, Potri.002G147700, Potri.002G161700, Potri.002G166700, Potri.002G170300, Potri.002G174500, Potri.002G191000, Potri.002G200500, Potri.002G210400,
Potri.002G218500, Potri.002G218700, Potri.002G219000, Potri.002G223400, Potri.002G226200, Potri.002G226700, Potri.002G252600, Potri.002G261300, Potri.003G007400, Potri.003G007600, Potri.003G007900, Potri.003G008200, Potri.003G008400, Potri.003G027200, Potri.003G029900, Potri.003G031200, Potri.003G064100, Potri.003G072400, Potri.003G094300, Potri.003G096000, Potri.003G102800, Potri.003G103000, Potri.003G117300, Potri.003G117900, Potri.003G119000,
Potri.003G130200, Potri.003G133700, Potri.003G144800, Potri.003G152700, Potri.003G180300, Potri.003G188500, Potri.003G192300, Potri.003G222000, Potri.004G003800, Potri.004G005800, Potri.004G022600, Potri.004G025800, Potri.004G028300, Potri.004G032000, Potri.004G055700, Potri.004G078100, Potri.004G079000, Potri.004G079300, Potri.004G084900, Potri.004G095900, Potri.004G100700, Potri.004G102000, Potri.004G121700, Potri.004G135400, Potri.004G135500,
Potri.004G138200, Potri.004G144900, Potri.004G170500, Potri.004G178400, Potri.004G189800, Potri.004G191200, Potri.004G196700, Potri.004G221600, Potri.004G225700, Potri.004G226400, Potri.004G230100, Potri.005G014400, Potri.005G017400, Potri.005G032100, Potri.005G035300, Potri.005G036900, Potri.005G041000, Potri.005G049900, Potri.005G055800, Potri.005G065700, Potri.005G091500, Potri.005G098200, Potri.005G101300, Potri.005G105300, Potri.005G107900,
Potri.005G108000, Potri.005G108700, Potri.005G114900, Potri.005G117400, Potri.005G119800, Potri.005G120600, Potri.005G130100, Potri.005G148100, Potri.005G149500, Potri.005G161300, Potri.005G166700, Potri.005G180300, Potri.005G182700, Potri.005G186500, Potri.005G205500, Potri.005G206900, Potri.005G226200, Potri.006G009400, Potri.006G017400, Potri.006G031900, Potri.006G036700, Potri.006G038600, Potri.006G039700, Potri.006G040200, Potri.006G052200,
Potri.006G054500, Potri.006G074400, Potri.006G094300, Potri.006G094400, Potri.006G098400, Potri.006G129000, Potri.006G133400, Potri.006G140300, Potri.006G144700, Potri.006G160500, Potri.006G166000, Potri.006G170300, Potri.006G175000, Potri.006G181700, Potri.006G187000, Potri.006G188300, Potri.006G206500, Potri.006G206600, Potri.006G209300, Potri.006G227100, Potri.006G232100, Potri.006G243300, Potri.006G244200, Potri.006G249500, Potri.006G252300,
Potri.006G258900, Potri.006G262100, Potri.006G267600, Potri.007G014100, Potri.007G019500, Potri.007G022100, Potri.007G025000, Potri.007G026000, Potri.007G037300, Potri.007G058100, Potri.007G060200, Potri.007G065400, Potri.007G071000, Potri.007G072800, Potri.007G075600, Potri.007G082300, Potri.007G086900, Potri.007G090500, Potri.007G091800, Potri.007G100700, Potri.007G106400, Potri.007G108600, Potri.007G122200, Potri.007G123500, Potri.007G137100,
Potri.008G001000, Potri.008G011000, Potri.008G014600, Potri.008G014700, Potri.008G016800, Potri.008G017800, Potri.008G022900, Potri.008G024500, Potri.008G028500, Potri.008G029200, Potri.008G030200, Potri.008G032200, Potri.008G039400, Potri.008G054900, Potri.008G059900, Potri.008G068300, Potri.008G069000, Potri.008G079500, Potri.008G091200, Potri.008G095500, Potri.008G102000, Potri.008G107500, Potri.008G122000, Potri.008G129300, Potri.008G131000,
Potri.008G131400, Potri.008G131800, Potri.008G135900, Potri.008G139700, Potri.008G150400, Potri.008G153900, Potri.008G170800, Potri.008G171200, Potri.008G178700, Potri.008G179300, Potri.008G180100, Potri.008G186000, Potri.008G214400, Potri.008G216100, Potri.008G217700, Potri.008G219000, Potri.009G006600, Potri.009G008500, Potri.009G008600, Potri.009G008800, Potri.009G013600, Potri.009G015900, Potri.009G019600, Potri.009G020800, Potri.009G024300,
Potri.009G030400, Potri.009G030600, Potri.009G066500, Potri.009G066600, Potri.009G073300, Potri.009G080900, Potri.009G081000, Potri.009G082200, Potri.009G099800, Potri.009G105900, Potri.009G110800, Potri.009G112300, Potri.009G114300, Potri.009G116700, Potri.009G127200, Potri.009G131000, Potri.009G151300, Potri.009G152900, Potri.009G168200, Potri.010G004500, Potri.010G005900, Potri.010G006800, Potri.010G024200, Potri.010G038900, Potri.010G053500,
Potri.010G069100, Potri.010G073200, Potri.010G074800, Potri.010G133500, Potri.010G146000, Potri.010G158100, Potri.010G166000, Potri.010G170600, Potri.010G175600, Potri.010G179400, Potri.010G184600, Potri.010G192500, Potri.010G207800, Potri.010G207900, Potri.010G232400, Potri.010G247600, Potri.011G005700, Potri.011G029900, Potri.011G043200, Potri.011G049000, Potri.011G059700, Potri.011G063200, Potri.011G067100, Potri.011G087800, Potri.011G092100,
Potri.011G102700, Potri.011G103700, Potri.011G112000, Potri.011G131400, Potri.011G152600, Potri.011G162900, Potri.012G003300, Potri.012G005700, Potri.012G010000, Potri.012G010800, Potri.012G024700, Potri.012G027800, Potri.012G028300, Potri.012G034700, Potri.012G035800, Potri.012G038400, Potri.012G042300, Potri.012G043500, Potri.012G056000, Potri.012G057500, Potri.012G062000, Potri.012G064400, Potri.012G064600, Potri.012G064700, Potri.012G068600,
Potri.012G070500, Potri.012G086800, Potri.012G089600, Potri.012G096400, Potri.012G102000, Potri.012G102800, Potri.012G111400, Potri.012G122700, Potri.012G123500, Potri.012G125400, Potri.012G131300, Potri.013G000800, Potri.013G008400, Potri.013G019900, Potri.013G038500, Potri.013G045100, Potri.013G045900, Potri.013G054500, Potri.013G091200, Potri.013G096000, Potri.013G102400, Potri.013G125000, Potri.013G143500, Potri.013G143900, Potri.013G149700,
Potri.014G003700, Potri.014G023400, Potri.014G024800, Potri.014G029200, Potri.014G056400, Potri.014G059700, Potri.014G068900, Potri.014G098200, Potri.014G101100, Potri.014G115300, Potri.014G115500, Potri.014G119600, Potri.014G131300, Potri.014G138400, Potri.014G143200, Potri.014G149700, Potri.014G196800, Potri.015G003200, Potri.015G033000, Potri.015G042100, Potri.015G046700, Potri.015G061800, Potri.015G072800, Potri.015G074200, Potri.015G078900,
Potri.015G085000, Potri.015G090800, Potri.015G100200, Potri.015G102300, Potri.015G109500, Potri.015G129100, Potri.015G129400, Potri.015G132800, Potri.016G020000, Potri.016G024800, Potri.016G044200, Potri.016G044600, Potri.016G044800, Potri.016G050600, Potri.016G054700, Potri.016G058900, Potri.016G066300, Potri.016G067600, Potri.016G067900, Potri.016G072600, Potri.016G075400, Potri.016G078700, Potri.016G082800, Potri.016G094000, Potri.016G100600,
Potri.016G116900, Potri.016G121400, Potri.016G125000, Potri.016G127900, Potri.017G000900, Potri.017G020900, Potri.017G031800, Potri.017G034300, Potri.017G043900, Potri.017G059900, Potri.017G074000, Potri.017G075900, Potri.017G083100, Potri.017G084700, Potri.017G086100, Potri.017G089500, Potri.017G090200, Potri.017G099000, Potri.017G110000, Potri.017G132200, Potri.017G140800, Potri.017G140900, Potri.017G144500, Potri.018G000600, Potri.018G004000,
Potri.018G007300, Potri.018G007700, Potri.018G020800, Potri.018G021100, Potri.018G024000, Potri.018G032800, Potri.018G033100, Potri.018G034800, Potri.018G042500, Potri.018G045800, Potri.018G052000, Potri.018G054900, Potri.018G056000, Potri.018G056900, Potri.018G060600, Potri.018G082800, Potri.018G083500, Potri.018G088700, Potri.018G090700, Potri.018G094000, Potri.018G119200, Potri.018G122300, Potri.018G123000, Potri.018G130300, Potri.018G133800,
Potri.018G134900, Potri.018G138500, Potri.018G138900, Potri.018G139700, Potri.018G142400, Potri.018G150800, Potri.019G005700, Potri.019G005800, Potri.019G007900, Potri.019G009600, Potri.019G009700, Potri.019G018800, Potri.019G020100, Potri.019G032500, Potri.019G034200, Potri.019G037200, Potri.019G049500, Potri.019G056700, Potri.019G070400, Potri.019G076100, Potri.019G079400, Potri.019G080600, Potri.019G086300, Potri.019G089500, Potri.019G090700,
Potri.019G097100, Potri.019G098500, Potri.019G109700, Potri.019G110300, Potri.019G113500, Potri.019G119400, Potri.019G125000, Potri.T022700, Potri.T033200, Potri.T042300, Potri.T047400, Potri.T047800, Potri.T048500, Potri.T048600, Potri.T056100, Potri.T064100, Potri.T069200, Potri.T078500, Potri.T078800, Potri.T079000, Potri.T079100, Potri.T092600, Potri.T098700, Potri.T107300, Potri.T108300,
Potri.T111400, Potri.T117900, Potri.T118300, Potri.T131900, Potri.T134400, Potri.T139300, Potri.T153100, Potri.T165000, Potri.T165900, Potri.T169200, Potri.T180700

Regulon: Potri.004G072000 targets
